A KEGG organism pathway
Organism: Pseudomonas canadensis (Prokaryotes > Bacteria > other Gammaproteobacteria > Pseudomonas)
Projected from a reference pathway through KEGG orthologs, so not all of it need apply to this organism.

[Reactions]
* (6Z,9Z,12Z,15Z,18Z,21Z)-Tetracosahexaenoyl-CoA => (2E,6Z,9Z,12Z,15Z,18Z,21Z)-Tetracosaheptaenoyl-CoA. (6Z,9Z,12Z,15Z,18Z,21Z)-Tetracosahexaenoyl-CoA + Oxygen <=> (2E,6Z,9Z,12Z,15Z,18Z,21Z)-Tetracosaheptaenoyl-CoA + Hydrogen peroxide (R07934, EC 1.3.3.6). Catalysed by acyl-CoA oxidase: V6L78_05860.
* (6Z,9Z,12Z,15Z,18Z)-Tetracosapentaenoyl-CoA => (2E,6Z,9Z,12Z,15Z,18Z)-Tetracosahexaenoyl-CoA. (6Z,9Z,12Z,15Z,18Z)-Tetracosapentaenoyl-CoA + Oxygen <=> (2E,6Z,9Z,12Z,15Z,18Z)-Tetracosahexaenoyl-CoA + Hydrogen peroxide (R07950, EC 1.3.3.6). Catalysed by acyl-CoA oxidase: V6L78_05860.
* Palmitoyl-CoA => Hexadecanoic acid. Palmitoyl-CoA + H2O <=> CoA + Hexadecanoic acid (R01274, EC 3.1.2.2, 3.1.2.20, 3.1.2.-). Catalysed by acyl-CoA thioesterase I: V6L78_25600; acyl-CoA thioesterase II: tesB (V6L78_07405); acyl-CoA thioesterase: V6L78_03760.
* Stearoyl-CoA => Oleoyl-CoA. Stearoyl-CoA + 2 Ferrocytochrome b5 + Oxygen + 2 H+ <=> Oleoyl-CoA + 2 Ferricytochrome b5 + 2 H2O (R02222, EC 1.14.19.1). Catalysed by stearoyl-CoA desaturase (Delta-9 desaturase): desA (V6L78_02430).
* Palmitoyl-CoA => Palmitoleoyl-CoA. Palmitoyl-CoA + 2 Ferrocytochrome b5 + Oxygen + 2 H+ <=> Palmitoleoyl-CoA + 2 Ferricytochrome b5 + 2 H2O (R12173, EC 1.14.19.1). Catalysed by stearoyl-CoA desaturase (Delta-9 desaturase): desA.

This pathway is Biosynthesis of unsaturated fatty acids - Pseudomonas canadensis.
KEGG pathway pcaa01040
Class: Metabolism > Lipid metabolism
